L-threonine biosynthesis in Seonamhaeicola aphaedonensis

Class: Amino-acid biosynthesis. Proteins placed by automatic annotation (unreviewed entries).

Sub-pathway: L-threonine from L-aspartate
Step 1 of 5: aspartate kinase (EC 2.7.2.4). Genes: DFQ02_101479 (A0A3D9HLS5), DFQ02_101720 (A0A3D9HMH3)
  L-aspartate + ATP = 4-phospho-L-aspartate + ADP [RHEA:23776]
Step 1 of 5: aspartate kinase (EC 2.7.2.4); homoserine dehydrogenase (EC 1.1.1.3). Genes: DFQ02_102106 (A0A3D9HIN0), DFQ02_101329 (A0A3D9HLB9)
  L-aspartate + ATP = 4-phospho-L-aspartate + ADP [RHEA:23776]
  L-homoserine + NAD(+) = L-aspartate 4-semialdehyde + NADH + H(+) [RHEA:15757]
  L-homoserine + NADP(+) = L-aspartate 4-semialdehyde + NADPH + H(+) [RHEA:15761]
Step 2 of 5: aspartate-semialdehyde dehydrogenase (EC 1.2.1.11). Genes: asd (DFQ02_101733, A0A3D9HP82)
  L-aspartate 4-semialdehyde + phosphate + NADP(+) = 4-phospho-L-aspartate + NADPH + H(+) [RHEA:24284]
Step 4 of 5: homoserine kinase (EC 2.7.1.39). Genes: thrB (DFQ02_102105, A0A3D9HIJ8)
  L-homoserine + ATP = O-phospho-L-homoserine + ADP + H(+) [RHEA:13985]
Step 5 of 5: threonine synthase (EC 4.2.3.1). Genes: DFQ02_102103 (A0A3D9HIL3)
  O-phospho-L-homoserine + H2O = L-threonine + phosphate [RHEA:10840]
